MapMan bin: Phytohormone action > brassinosteroid > biosynthesis > steroid 22-alpha-hydroxylase (DWF4)
Species: Solanum lycopersicum
Database: MapMan bin assignment (PLAZA 5.0)
Identifier: 11.3.1.1
Parent bin: Phytohormone action > brassinosteroid > biosynthesis

Genes assigned to this bin (1):
- CYP90B3 (cytochrome P450 90B3)
